Organism: Mus musculus (translated from human by orthology)

Regulation collected from pathway and interaction resources:
Irf6 (Interferon regulatory factor 6) induces transcription of [this gene product] [GOA; PMID 21807998]
Lef1 (Lymphoid enhancer-binding factor 1) induces transcription of [this gene product] [GEREDB, Pavlidis2021; PMID 11983900]
[this gene product] ([this gene product]) represses transcription of [this gene product] [ExTRI, GOA; PMID 17311813]

Target: Ovol1
Identifier: Q9WTJ2
Protein name: Putative transcription factor Ovo-like 1